CDP-diacylglycerol biosynthesis in Dendroctonus ponderosae

Class: Phospholipid metabolism. Proteins placed by automatic annotation (unreviewed entries).

Sub-pathway: CDP-diacylglycerol from sn-glycerol 3-phosphate
Step 3 of 3: phosphatidate cytidylyltransferase (EC 2.7.7.41). Genes: J3JYV1
  a 1,2-diacyl-sn-glycero-3-phosphate + CTP + H(+) = a CDP-1,2-diacyl-sn-glycerol + diphosphate [RHEA:16229]
